A KEGG organism pathway
Organism: Adlercreutzia equolifaciens (Prokaryotes > Bacteria > Actinomycetota > Adlercreutzia)
Projected from a reference pathway through KEGG orthologs, so not all of it need apply to this organism.

Reaction sequence 1:
1) Tetrahydrofolate <=> 5,10-Methylenetetrahydrofolate. 5,10-Methylenetetrahydrofolate + Glycine + H2O <=> Tetrahydrofolate + L-Serine (R00945, EC 2.1.2.1). Catalysed by glycine hydroxymethyltransferase: AEQU_0735.
2) 5,10-Methylenetetrahydrofolate <=> 5,10-Methenyltetrahydrofolate. 5,10-Methylenetetrahydrofolate + NADP+ <=> 5,10-Methenyltetrahydrofolate + NADPH (R01220, EC 1.5.1.5). Catalysed by methylenetetrahydrofolate dehydrogenase (NADP+) / methenyltetrahydrofolate cyclohydrolase: AEQU_1612.
3) 5,10-Methenyltetrahydrofolate <=> 10-Formyltetrahydrofolate. 5,10-Methenyltetrahydrofolate + H2O <=> 10-Formyltetrahydrofolate + H+ (R01655, EC 3.5.4.9). Catalysed by methylenetetrahydrofolate dehydrogenase (NADP+) / methenyltetrahydrofolate cyclohydrolase: AEQU_1612; methenyltetrahydrofolate cyclohydrolase: AEQU_1613.
4) 10-Formyltetrahydrofolate <=> Tetrahydrofolate. Tetrahydrofolate + Formate + ATP <=> ADP + Orthophosphate + 10-Formyltetrahydrofolate (R00943, EC 6.3.4.3). Catalysed by formate--tetrahydrofolate ligase: AEQU_1614.

Reaction sequence 2 (genes listed for only part of it):
1) L-Methionine => S-Adenosyl-L-methionine. Orthophosphate + Diphosphate + S-Adenosyl-L-methionine <=> ATP + L-Methionine + H2O (R00177, EC 2.5.1.6). Catalysed by S-adenosylmethionine synthetase: AEQU_0079, AEQU_1224.
2) S-Adenosyl-L-methionine => S-Adenosyl-L-homocysteine. S-Adenosyl-L-methionine + DNA cytosine <=> S-Adenosyl-L-homocysteine + 5-Methylcytosine in DNA (R04858, EC 2.1.1.37). Catalysed by DNA (cytosine-5)-methyltransferase 1: AEQU_0051, AEQU_2084.
3) S-Adenosyl-L-homocysteine => L-Homocysteine. S-Adenosyl-L-homocysteine + H2O <=> Adenosine + L-Homocysteine (R00192, EC 3.13.2.1). Catalysed by adenosylhomocysteinase: AEQU_0081, AEQU_0853.
4) L-Serine + L-Homocysteine => L-Cystathionine. Reaction R01290. No gene is listed for this step.

Further reactions:
* 5-Methyltetrahydrofolate <=> Tetrahydrofolate. 5-Methyltetrahydrofolate + L-Homocysteine <=> Tetrahydrofolate + L-Methionine (R00946, EC 2.1.1.13). Catalysed by 5-methyltetrahydrofolate--homocysteine methyltransferase: AEQU_0205, AEQU_2216.
* 5,10-Methylenetetrahydrofolate <=> Tetrahydrofolate. 5,10-Methylenetetrahydrofolate + dUMP + NADPH + H+ <=> Tetrahydrofolate + dTMP + NADP+ (R06613, EC 2.1.1.148). Catalysed by thymidylate synthase (FAD): AEQU_1380.
* 5,10-Methylenetetrahydrofolate => 5-Methyltetrahydrofolate. 5-Methyltetrahydrofolate + NAD+ <=> 5,10-Methylenetetrahydrofolate + NADH + H+ (R07168, EC 1.5.1.54). Catalysed by methylenetetrahydrofolate reductase (NADH): AEQU_0203.
* Folinic acid => 5,10-Methenyltetrahydrofolate. ATP + Folinic acid + H+ <=> ADP + Orthophosphate + 5,10-Methenyltetrahydrofolate (R02301, EC 6.3.3.2). Catalysed by 5-formyltetrahydrofolate cyclo-ligase: AEQU_0548.
* 5,10-Methenyltetrahydrofolate => Tetrahydrofolate. 5'-Phosphoribosylglycinamide + 5,10-Methenyltetrahydrofolate + H2O <=> 5'-Phosphoribosyl-N-formylglycinamide + Tetrahydrofolate (R04326, EC 2.1.2.2). Catalysed by phosphoribosylglycinamide formyltransferase 1: AEQU_0252.
* 10-Formyltetrahydrofolate <=> Tetrahydrofolate. 10-Formyltetrahydrofolate + 5'-Phosphoribosylglycinamide <=> Tetrahydrofolate + 5'-Phosphoribosyl-N-formylglycinamide (R04325, EC 2.1.2.2). Catalysed by phosphoribosylglycinamide formyltransferase 1: AEQU_0252.
* 10-Formyltetrahydrofolate <=> Tetrahydrofolate. 10-Formyltetrahydrofolate + 1-(5'-Phosphoribosyl)-5-amino-4-imidazolecarboxamide <=> Tetrahydrofolate + 1-(5'-Phosphoribosyl)-5-formamido-4-imidazolecarboxamide (R04560, EC 2.1.2.3). Catalysed by phosphoribosylaminoimidazolecarboxamide formyltransferase / IMP cyclohydrolase: AEQU_0255.

This pathway is One carbon pool by folate - Adlercreutzia equolifaciens.
KEGG pathway aeq00670
Class: Metabolism > Metabolism of cofactors and vitamins

Modules complete in this genome:
* C1-unit interconversion, prokaryotes (M00140)
